A KEGG organism pathway
Organism: Hipposideros armiger (great roundleaf bat) (Eukaryotes > Animals > Mammals > Chiroptera)
Derived from the reference map by orthology, which does not show that the pathway is active here.

## Reaction sequence 1
1. (6Z,9Z,12Z,15Z,18Z,21Z)-Tetracosahexaenoyl-CoA => (2E,6Z,9Z,12Z,15Z,18Z,21Z)-Tetracosaheptaenoyl-CoA. (6Z,9Z,12Z,15Z,18Z,21Z)-Tetracosahexaenoyl-CoA + Oxygen <=> (2E,6Z,9Z,12Z,15Z,18Z,21Z)-Tetracosaheptaenoyl-CoA + Hydrogen peroxide (R07934, EC 1.3.3.6). Catalysed by acyl-CoA oxidase: ACOX3 (109372914), ACOX1 (109383700).
2. (2E,6Z,9Z,12Z,15Z,18Z,21Z)-Tetracosaheptaenoyl-CoA => (3R,6Z,9Z,12Z,15Z,18Z,21Z)-3-Hydroxytetracosahexaenoyl-CoA. (3R,6Z,9Z,12Z,15Z,18Z,21Z)-3-Hydroxytetracosahexaenoyl-CoA <=> (2E,6Z,9Z,12Z,15Z,18Z,21Z)-Tetracosaheptaenoyl-CoA + H2O (R07935, EC 4.2.1.119). Catalysed by (3R)-3-hydroxyacyl-CoA dehydrogenase / 3a,7a,12a-trihydroxy-5b-cholest-24-enoyl-CoA hydratase / enoyl-CoA hydratase 2: HSD17B4 (109374101).
3. (3R,6Z,9Z,12Z,15Z,18Z,21Z)-3-Hydroxytetracosahexaenoyl-CoA => (6Z,9Z,12Z,15Z,18Z,21Z)-3-Oxotetracosahexaenoyl-CoA. (3R,6Z,9Z,12Z,15Z,18Z,21Z)-3-Hydroxytetracosahexaenoyl-CoA + NAD+ <=> (6Z,9Z,12Z,15Z,18Z,21Z)-3-Oxotetracosahexaenoyl-CoA + NADH + H+ (R07936, EC 1.1.1.-). Catalysed by (3R)-3-hydroxyacyl-CoA dehydrogenase / 3a,7a,12a-trihydroxy-5b-cholest-24-enoyl-CoA hydratase / enoyl-CoA hydratase 2: HSD17B4.
4. (6Z,9Z,12Z,15Z,18Z,21Z)-3-Oxotetracosahexaenoyl-CoA => (4Z,7Z,10Z,13Z,16Z,19Z)-Docosahexaenoyl-CoA. (4Z,7Z,10Z,13Z,16Z,19Z)-Docosahexaenoyl-CoA + Acetyl-CoA <=> CoA + (6Z,9Z,12Z,15Z,18Z,21Z)-3-Oxotetracosahexaenoyl-CoA (R07937, EC 2.3.1.16). Catalysed by acetyl-CoA acyltransferase 1: ACAA1 (109393490).
5. New starting compound: (6Z,9Z,12Z,15Z,18Z)-Tetracosapentaenoyl-CoA => (2E,6Z,9Z,12Z,15Z,18Z)-Tetracosahexaenoyl-CoA. (6Z,9Z,12Z,15Z,18Z)-Tetracosapentaenoyl-CoA + Oxygen <=> (2E,6Z,9Z,12Z,15Z,18Z)-Tetracosahexaenoyl-CoA + Hydrogen peroxide (R07950, EC 1.3.3.6). Catalysed by acyl-CoA oxidase: ACOX3, ACOX1.
6. (2E,6Z,9Z,12Z,15Z,18Z)-Tetracosahexaenoyl-CoA => (3R,6Z,9Z,12Z,15Z,18Z)-3-Hydroxytetracosapentaenoyl-CoA. (3R,6Z,9Z,12Z,15Z,18Z)-3-Hydroxytetracosapentaenoyl-CoA <=> (2E,6Z,9Z,12Z,15Z,18Z)-Tetracosahexaenoyl-CoA + H2O (R07951, EC 4.2.1.119). Catalysed by (3R)-3-hydroxyacyl-CoA dehydrogenase / 3a,7a,12a-trihydroxy-5b-cholest-24-enoyl-CoA hydratase / enoyl-CoA hydratase 2: HSD17B4.
7. (3R,6Z,9Z,12Z,15Z,18Z)-3-Hydroxytetracosapentaenoyl-CoA => (6Z,9Z,12Z,15Z,18Z)-3-Oxotetracosapentaenoyl-CoA. (3R,6Z,9Z,12Z,15Z,18Z)-3-Hydroxytetracosapentaenoyl-CoA + NAD+ <=> (6Z,9Z,12Z,15Z,18Z)-3-Oxotetracosapentaenoyl-CoA + NADH + H+ (R07952, EC 1.1.1.-). Catalysed by (3R)-3-hydroxyacyl-CoA dehydrogenase / 3a,7a,12a-trihydroxy-5b-cholest-24-enoyl-CoA hydratase / enoyl-CoA hydratase 2: HSD17B4.
8. (6Z,9Z,12Z,15Z,18Z)-3-Oxotetracosapentaenoyl-CoA => (4Z,7Z,10Z,13Z,16Z)-Docosapentaenoyl-CoA. (4Z,7Z,10Z,13Z,16Z)-Docosapentaenoyl-CoA + Acetyl-CoA <=> CoA + (6Z,9Z,12Z,15Z,18Z)-3-Oxotetracosapentaenoyl-CoA (R07953, EC 2.3.1.16). Catalysed by acetyl-CoA acyltransferase 1: ACAA1.

## Further reactions
(4Z,7Z,10Z,13Z,16Z,19Z)-Docosahexaenoyl-CoA => (4Z,7Z,10Z,13Z,16Z,19Z)-Docosahexaenoic acid. (4Z,7Z,10Z,13Z,16Z,19Z)-Docosahexaenoyl-CoA + H2O <=> CoA + (4Z,7Z,10Z,13Z,16Z,19Z)-Docosahexaenoic acid (R08180, EC 3.1.2.2). Catalysed by acyl-coenzyme A thioesterase 1/2/4: 109381542, ACOT4 (109381571).
Palmitoyl-CoA => Hexadecanoic acid. Palmitoyl-CoA + H2O <=> CoA + Hexadecanoic acid (R01274, EC 3.1.2.2). Catalysed by acyl-coenzyme A thioesterase 1/2/4: 109381542, ACOT4; acyl-coenzyme A thioesterase 7: ACOT7 (109392168).
Palmitoyl-CoA => 3-Oxostearoyl-CoA + CO2 + CoA. Malonyl-CoA + Palmitoyl-CoA <=> 3-Oxostearoyl-CoA + CoA + CO2 (R07758, EC 2.3.1.199). Catalysed by elongation of very long chain fatty acids protein 6: ELOVL6 (109379485).
3-Oxostearoyl-CoA + NADPH + H+ => NADP+ + 3-Hydroxyoctadecanoyl-CoA. 3-Oxostearoyl-CoA + NADPH + H+ <=> 3-Hydroxyoctadecanoyl-CoA + NADP+ (R07759, EC 1.1.1.330). Catalysed by 17beta-estradiol 17-dehydrogenase / very-long-chain 3-oxoacyl-CoA reductase: HSD17B12 (109391968).
3-Hydroxyoctadecanoyl-CoA => (2E)-Octadecenoyl-CoA. 3-Hydroxyoctadecanoyl-CoA <=> (2E)-Octadecenoyl-CoA + H2O (R07760, EC 4.2.1.134). Catalysed by very-long-chain (3R)-3-hydroxyacyl-CoA dehydratase: HACD3 (109385238), HACD2 (109388107), HACD1 (109393552), HACD4 (109396414).
NADPH + H+ + (2E)-Octadecenoyl-CoA => Stearoyl-CoA. (2E)-Octadecenoyl-CoA + NADPH + H+ <=> Stearoyl-CoA + NADP+ (R07761, EC 1.3.1.93). Catalysed by very-long-chain enoyl-CoA reductase: TECR (109394266).
Stearoyl-CoA => Oleoyl-CoA. Stearoyl-CoA + 2 Ferrocytochrome b5 + Oxygen + 2 H+ <=> Oleoyl-CoA + 2 Ferricytochrome b5 + 2 H2O (R02222, EC 1.14.19.1). Catalysed by stearoyl-CoA desaturase (Delta-9 desaturase): SCD (109379697), SCD5 (109387925).
Oleoyl-CoA => (9Z)-Octadecenoic acid. Oleoyl-CoA + H2O <=> CoA + (9Z)-Octadecenoic acid (R08176, EC 3.1.2.2). Catalysed by acyl-coenzyme A thioesterase 1/2/4: 109381542, ACOT4; acyl-coenzyme A thioesterase 7: ACOT7.
Linoleoyl-CoA => gamma-Linolenoyl-CoA. Linoleoyl-CoA + 2 Ferrocytochrome b5 + Oxygen + 2 H+ <=> gamma-Linolenoyl-CoA + 2 Ferricytochrome b5 + 2 H2O (R03814, EC 1.14.19.3). Catalysed by acyl-CoA 6-desaturase (Delta-6 desaturase): FADS2 (109390019).
gamma-Linolenoyl-CoA => (6Z,9Z,12Z)-Octadecatrienoic acid. gamma-Linolenoyl-CoA + H2O <=> CoA + (6Z,9Z,12Z)-Octadecatrienoic acid (R08181, EC 3.1.2.2). Catalysed by acyl-coenzyme A thioesterase 1/2/4: 109381542, ACOT4; acyl-coenzyme A thioesterase 7: ACOT7.
Linoleoyl-CoA => Linoleate. Linoleoyl-CoA + H2O <=> CoA + Linoleate (R08177, EC 3.1.2.2). Catalysed by acyl-coenzyme A thioesterase 1/2/4: 109381542, ACOT4; acyl-coenzyme A thioesterase 7: ACOT7.
(9Z,12Z,15Z)-Octadecatrienoyl-CoA => (6Z,9Z,12Z,15Z)-Octadecatetraenoyl-CoA. (9Z,12Z,15Z)-Octadecatrienoyl-CoA + 2 Ferrocytochrome b5 + Oxygen + 2 H+ <=> (6Z,9Z,12Z,15Z)-Octadecatetraenoyl-CoA + 2 Ferricytochrome b5 + 2 H2O (R07933, EC 1.14.19.3). Catalysed by acyl-CoA 6-desaturase (Delta-6 desaturase): FADS2.
(9Z,12Z,15Z)-Octadecatrienoyl-CoA => (9Z,12Z,15Z)-Octadecatrienoic acid. (9Z,12Z,15Z)-Octadecatrienoyl-CoA + H2O <=> CoA + (9Z,12Z,15Z)-Octadecatrienoic acid (R08178, EC 3.1.2.2). Catalysed by acyl-coenzyme A thioesterase 1/2/4: 109381542, ACOT4; acyl-coenzyme A thioesterase 7: ACOT7.
Oleoyl-CoA => (6Z,9Z)-Octadecadienoyl-CoA. Oleoyl-CoA + 2 Ferrocytochrome b5 + Oxygen + 2 H+ <=> (6Z,9Z)-Octadecadienoyl-CoA + 2 Ferricytochrome b5 + 2 H2O (R12167, EC 1.14.19.3). Catalysed by acyl-CoA 6-desaturase (Delta-6 desaturase): FADS2.
Stearoyl-CoA => Octadecanoic acid. Stearoyl-CoA + H2O <=> CoA + Octadecanoic acid (R08174, EC 3.1.2.2). Catalysed by acyl-coenzyme A thioesterase 1/2/4: 109381542, ACOT4; acyl-coenzyme A thioesterase 7: ACOT7.
Eicosanoyl-CoA => Icosanoic acid. Eicosanoyl-CoA + H2O <=> CoA + Icosanoic acid (R08175, EC 3.1.2.2). Catalysed by acyl-coenzyme A thioesterase 1/2/4: 109381542, ACOT4.
(9Z,12Z,15Z,18Z,21Z)-Tetracosapentaenoyl-CoA => (6Z,9Z,12Z,15Z,18Z,21Z)-Tetracosahexaenoyl-CoA. (9Z,12Z,15Z,18Z,21Z)-Tetracosapentaenoyl-CoA + 2 Ferrocytochrome b5 + Oxygen + 2 H+ <=> (6Z,9Z,12Z,15Z,18Z,21Z)-Tetracosahexaenoyl-CoA + 2 Ferricytochrome b5 + 2 H2O (R11110, EC 1.14.19.3). Catalysed by acyl-CoA 6-desaturase (Delta-6 desaturase): FADS2.
(9Z,12Z,15Z,18Z)-Tetracosatetraenoyl-CoA => (6Z,9Z,12Z,15Z,18Z)-Tetracosapentaenoyl-CoA. (9Z,12Z,15Z,18Z)-Tetracosatetraenoyl-CoA + 2 Ferrocytochrome b5 + Oxygen + 2 H+ <=> (6Z,9Z,12Z,15Z,18Z)-Tetracosapentaenoyl-CoA + 2 Ferricytochrome b5 + 2 H2O (R11111, EC 1.14.19.3). Catalysed by acyl-CoA 6-desaturase (Delta-6 desaturase): FADS2.
Icosenoyl-CoA => (8Z,11Z)-Icosadienoyl-CoA. Icosenoyl-CoA + 2 Ferrocytochrome b5 + Oxygen + 2 H+ <=> (8Z,11Z)-Icosadienoyl-CoA + 2 Ferricytochrome b5 + 2 H2O (R12168, EC 1.14.19.3). Catalysed by acyl-CoA 6-desaturase (Delta-6 desaturase): FADS2.
(8Z,11Z)-Icosadienoyl-CoA => (5Z,8Z,11Z)-Icosatrienoyl-CoA. (8Z,11Z)-Icosadienoyl-CoA + 2 Ferrocytochrome b5 + Oxygen + 2 H+ <=> (5Z,8Z,11Z)-Icosatrienoyl-CoA + 2 Ferricytochrome b5 + 2 H2O (R12169, EC 1.14.19.44). Catalysed by acyl-CoA (8-3)-desaturase (Delta-5 desaturase): FADS1 (109390020).
(11Z,14Z,17Z)-Icosatrienoyl-CoA => (8Z,11Z,14Z,17Z)-Icosatetraenoyl-CoA. (11Z,14Z,17Z)-Icosatrienoyl-CoA + 2 Ferrocytochrome b5 + Oxygen + 2 H+ <=> (8Z,11Z,14Z,17Z)-Icosatetraenoyl-CoA + 2 Ferricytochrome b5 + 2 H2O (R12170, EC 1.14.19.3). Catalysed by acyl-CoA 6-desaturase (Delta-6 desaturase): FADS2.
(8Z,11Z,14Z,17Z)-Icosatetraenoyl-CoA => (5Z,8Z,11Z,14Z,17Z)-Icosapentaenoyl-CoA. (8Z,11Z,14Z,17Z)-Icosatetraenoyl-CoA + 2 Ferrocytochrome b5 + Oxygen + 2 H+ <=> (5Z,8Z,11Z,14Z,17Z)-Icosapentaenoyl-CoA + 2 Ferricytochrome b5 + 2 H2O (R11060, EC 1.14.19.44). Catalysed by acyl-CoA (8-3)-desaturase (Delta-5 desaturase): FADS1.
(5Z,8Z,11Z,14Z,17Z)-Icosapentaenoyl-CoA => (5Z,8Z,11Z,14Z,17Z)-Icosapentaenoic acid. (5Z,8Z,11Z,14Z,17Z)-Icosapentaenoyl-CoA + H2O <=> CoA + (5Z,8Z,11Z,14Z,17Z)-Icosapentaenoic acid (R08179, EC 3.1.2.2). Catalysed by acyl-coenzyme A thioesterase 1/2/4: 109381542, ACOT4.
(11Z,14Z)-Icosadienoyl-CoA => 8,11,14-Eicosatrienoyl-CoA. (11Z,14Z)-Icosadienoyl-CoA + 2 Ferrocytochrome b5 + Oxygen + 2 H+ <=> 8,11,14-Eicosatrienoyl-CoA + 2 Ferricytochrome b5 + 2 H2O (R12171, EC 1.14.19.3). Catalysed by acyl-CoA 6-desaturase (Delta-6 desaturase): FADS2.
8,11,14-Eicosatrienoyl-CoA => Dihomo-gamma-linolenate. 8,11,14-Eicosatrienoyl-CoA + H2O <=> CoA + Dihomo-gamma-linolenate (R08182, EC 3.1.2.2). Catalysed by acyl-coenzyme A thioesterase 1/2/4: 109381542, ACOT4.
8,11,14-Eicosatrienoyl-CoA => Arachidonyl-CoA. 8,11,14-Eicosatrienoyl-CoA + 2 Ferrocytochrome b5 + Oxygen + 2 H+ <=> Arachidonyl-CoA + 2 Ferricytochrome b5 + 2 H2O (R11059, EC 1.14.19.44). Catalysed by acyl-CoA (8-3)-desaturase (Delta-5 desaturase): FADS1.
Arachidonyl-CoA => Arachidonate. Arachidonyl-CoA + H2O <=> CoA + Arachidonate (R08183, EC 3.1.2.2). Catalysed by acyl-coenzyme A thioesterase 1/2/4: 109381542, ACOT4.
Palmitoyl-CoA => Sapienoyl-CoA. Palmitoyl-CoA + 2 Ferrocytochrome b5 + Oxygen + 2 H+ <=> Sapienoyl-CoA + 2 Ferricytochrome b5 + 2 H2O (R12172, EC 1.14.19.3). Catalysed by acyl-CoA 6-desaturase (Delta-6 desaturase): FADS2.
Palmitoyl-CoA => Palmitoleoyl-CoA. Palmitoyl-CoA + 2 Ferrocytochrome b5 + Oxygen + 2 H+ <=> Palmitoleoyl-CoA + 2 Ferricytochrome b5 + 2 H2O (R12173, EC 1.14.19.1). Catalysed by stearoyl-CoA desaturase (Delta-9 desaturase): SCD, SCD5.

## Other genes on the map
BAAT (109395040): bile acid-CoA:amino acid N-acyltransferase [K00659; EC 2.3.1.65, 3.1.2.27, 3.1.2.2]
ELOVL2 (109377448): elongation of very long chain fatty acids protein 2 [K10205; EC 2.3.1.199]
ELOVL5 (109396355): elongation of very long chain fatty acids protein 5 [K10244; EC 2.3.1.199]
ELOVL1 (109383409): elongation of very long chain fatty acids protein 1 [K10247; EC 2.3.1.199]
ELOVL3 (109379595): elongation of very long chain fatty acids protein 3 isoform X1 [K10248; EC 2.3.1.199]
ELOVL4 (109387807): elongation of very long chain fatty acids protein 4 [K10249; EC 2.3.1.199]
ELOVL7 (109392870): elongation of very long chain fatty acids protein 7 isoform X1 [K10250; EC 2.3.1.199]

Name of this pathway: Biosynthesis of unsaturated fatty acids - Hipposideros armiger (great roundleaf bat)
KEGG pathway hai01040
Class: Metabolism > Lipid metabolism

## Modules complete in this genome
Fatty acid elongation in endoplasmic reticulum (M00415)
beta-Oxidation, peroxisome, VLCFA (M00861)
